Organism: Piliocolobus tephrosceles. Proteins placed by automatic annotation (unreviewed entries).

Sub-pathway: glutaryl-CoA from L-lysine
Step 1 of 6: saccharopine dehydrogenase (NADP(+), L-lysine-forming) (EC 1.5.1.8); saccharopine dehydrogenase (NAD(+), L-glutamate-forming) (EC 1.5.1.9). Genes: LOC113219515 (A0A8C9HPA2)
  L-saccharopine + NADP(+) + H2O = L-lysine + 2-oxoglutarate + NADPH + H(+) [RHEA:19373]
  L-saccharopine + NAD(+) + H2O = (S)-2-amino-6-oxohexanoate + L-glutamate + NADH + H(+) [RHEA:24520]
Step 1 of 6: saccharopine dehydrogenase (NAD(+), L-glutamate-forming) (EC 1.5.1.9); saccharopine dehydrogenase (NADP(+), L-lysine-forming) (EC 1.5.1.8). Genes: LOC111550222 (A0A8C9I5F6)
  L-saccharopine + NAD(+) + H2O = (S)-2-amino-6-oxohexanoate + L-glutamate + NADH + H(+) [RHEA:24520]
  L-saccharopine + NADP(+) + H2O = L-lysine + 2-oxoglutarate + NADPH + H(+) [RHEA:19373]
Step 6 of 6: dihydrolipoyllysine-residue succinyltransferase (EC 2.3.1.61). Genes: DLST (A0A8C9HZC9)
  N(6)-[(R)-dihydrolipoyl]-L-lysyl-[protein] + succinyl-CoA = N(6)-[(R)-S(8)-succinyldihydrolipoyl]-L-lysyl-[protein] + CoA [RHEA:15213]

Pathway: L-lysine degradation via saccharopine pathway (amino-acid degradation) in Piliocolobus tephrosceles.
